Organism: Quercus lobata
Source: MapMan bin assignment (PLAZA 5.0)

Genes assigned to this bin (1):
- LOC115974437 (Endosomal targeting BRO1-like domain-containing protein)

MapMan bin: Vesicle trafficking > endocytic trafficking > ubiquitylated cargo adaptation > cargo deubiquitination > deubiquitinase recruiting protein (BRO1)
Identifier: 22.4.3.2.2
Parent bin: Vesicle trafficking > endocytic trafficking > ubiquitylated cargo adaptation > cargo deubiquitination
